S-adenosylmethioninamine biosynthesis in Kibdelosporangium aridum

Class: Amine and polyamine biosynthesis. Proteins placed by automatic annotation (unreviewed entries).

Sub-pathway: S-adenosylmethioninamine from S-adenosyl-L-methionine
Step 1 of 1: adenosylmethionine decarboxylase (EC 4.1.1.50). Genes: speH (SAMN05661093_04521, A0A1W2EJG6)
  S-adenosyl-L-methionine + H(+) = S-adenosyl 3-(methylsulfanyl)propylamine + CO2 [RHEA:15981]
